# Alanine, aspartate and glutamate metabolism - Nitrobacter sp. CN101
KEGG pathway nitr00250
Organism: Nitrobacter sp. CN101
Genes are placed on KEGG's reference pathway by orthology. The organism may not use every step.
Only part of this genome's gene assignments is listed here.
Class: Metabolism > Amino acid metabolism

Reactions:
* (S)-1-Pyrroline-5-carboxylate <=> L-Glutamate. (S)-1-Pyrroline-5-carboxylate + NAD+ + 2 H2O <=> L-Glutamate + NADH + H+ (R00707, EC 1.2.1.88). Catalysed by RHH-type transcriptional regulator, proline utilization regulon repressor / proline dehydrogenase / delta 1-pyrroline-5-carboxylate dehydrogenase: putA (NvuCN101_42370).
* (S)-1-Pyrroline-5-carboxylate <=> L-Glutamate. (S)-1-Pyrroline-5-carboxylate + NADP+ + 2 H2O <=> L-Glutamate + NADPH + H+ (R00708, EC 1.2.1.88). Catalysed by RHH-type transcriptional regulator, proline utilization regulon repressor / proline dehydrogenase / delta 1-pyrroline-5-carboxylate dehydrogenase: putA.
* L-Aspartate => N-Carbamoyl-L-aspartate. Carbamoyl phosphate + L-Aspartate <=> Orthophosphate + N-Carbamoyl-L-aspartate (R01397, EC 2.1.3.2). Catalysed by aspartate carbamoyltransferase catalytic subunit: NvuCN101_22180.
